EMBL GEMs Corynebacterium simulans PES1: Polyprenyl Metabolism
Organism: Corynebacterium simulans PES1
4 reactions and 1 gene.
The model file names no subsystems; reactions are grouped by the subsystem or pathway that their identifiers have in BiGG, VMH, KEGG or MetaCyc, so a group may be only a fragment of its pathway.

1. DCPDPS
   Farnesyl diphosphate + 7 Isopentenyl diphosphate -> 7 Diphosphate + (E,E,E,E,E,E,E,Z,Z) Decaprenyl diphosphate  (cytosol)

2. UDPDPS2
   Isopentenyl diphosphate + (E,E,E,E,E,E,E,Z,Z) Decaprenyl diphosphate -> Diphosphate + Undecaprenyl diphosphate  (cytosol)
   Genes: WP_082787686.1

3. Decaprenyl synthase (DPPS), EC 2.5.1.91
   Farnesyl diphosphate + 7 Isopentenyl diphosphate -> 7 Diphosphate + All trans Decaprenyl diphosphate  (cytosol)

4. Undecaprenyl-diphosphate synthase (UDPDPS)
   Isopentenyl diphosphate + All trans Decaprenyl diphosphate -> Diphosphate + Undecaprenyl diphosphate  (cytosol)
   Genes: WP_082787686.1